Organism: Oryza rufipogon. Proteins placed by automatic annotation (unreviewed entries).

Other members. Genes: ORUFI05G17670 (A0A0E0PMH9), ORUFI07G18500 (A0A0E0Q9K4)

Pathway: dimethylallyl diphosphate biosynthesis (isoprenoid biosynthesis) in Oryza rufipogon.
